Organism: Hyphomicrobium facile. Proteins placed by automatic annotation (unreviewed entries).

Sub-pathway: CMP-3-deoxy-D-manno-octulosonate from 3-deoxy-D-manno-octulosonate and CTP
Step 1 of 1: 3-deoxy-manno-octulosonate cytidylyltransferase (EC 2.7.7.38). Genes: kdsB (SAMN04488557_0469, A0A1I7MVK2)
  3-deoxy-alpha-D-manno-oct-2-ulosonate + CTP = CMP-3-deoxy-beta-D-manno-octulosonate + diphosphate [RHEA:23448]

Pathway: CMP-3-deoxy-D-manno-octulosonate biosynthesis (nucleotide-sugar biosynthesis) in Hyphomicrobium facile.
